Organism: Punica granatum
Source: MapMan bin assignment (PLAZA 5.0)

Genes assigned to this bin (7):
PGR031G0974, PGR031G0435, PGR044G2188, PGR119G1867, PGR119G0451, PGR119G0465, PGR142G3331

MapMan bin: Solute transport > channels > copper cation channel (COPT)
Identifier: 24.3.12
Parent bin: Solute transport > channels
